Organism: Oryza brachyantha
Source: MapMan bin assignment (PLAZA 5.0)

Genes assigned to this bin (3):
- LOC102709625 (bifunctional protein FolD 4, chloroplastic)
- LOC102712106 (bifunctional protein FolD 1, mitochondrial-like)
- LOC102719671 (bifunctional protein FolD 2)

MapMan bin: Coenzyme metabolism > tetrahydrofolate metabolism > tetrahydrofolate (THF) interconversions > bifunctional 5,10-methylene-THF dehydrogenase and 5,10-methenyl-THF cyclohydrolase
Identifier: 7.5.7.2
Parent bin: Coenzyme metabolism > tetrahydrofolate metabolism > tetrahydrofolate (THF) interconversions
